# Bacterial chemotaxis - Halobaculum sp. CBA1158
KEGG pathway hacb02030
Organism: Halobaculum sp. CBA1158 (Prokaryotes > Archaea > Methanobacteriota > Halobaculum)
Derived from the reference map by orthology, which does not show that the pathway is active here.
Class: Cellular Processes > Cell motility

[Interactions and regulation (reference wiring, genes placed by orthology)]
- Hbl1158_01530 [cheA] activates Hbl1158_01320 [cheY]/Hbl1158_04040 [cheY]/Hbl1158_13475 [cheY] and cheB by phosphorylation.
- cheB activates and inhibits Hbl1158_01435 [mcp] group (Hbl1158_01435 [mcp], Hbl1158_03695 [mcp], Hbl1158_07915 [mcp], Hbl1158_10670 [mcp], Hbl1158_11255 [mcp], Hbl1158_13070 [mcp]) by demethylation.
- Hbl1158_01435 [mcp] group activates the complex of Hbl1158_01540 [cheW] + Hbl1158_01530 [cheA].
- Hbl1158_01320 [cheY]/Hbl1158_04040 [cheY]/Hbl1158_13475 [cheY] dissociates from Hbl1158_01325 [cheC].
- Hbl1158_01325 [cheC] binds Hbl1158_01330 [cheD].
- Hbl1158_01330 [cheD] activates Hbl1158_01435 [mcp] group.
- Hbl1158_01525 [cheR] activates and inhibits Hbl1158_01435 [mcp] group by methylation.

[Genes]
- Hbl1158_01435: methyl-accepting chemotaxis protein [K03406]
- Hbl1158_03695: methyl-accepting chemotaxis protein [K03406]
- Hbl1158_07915: methyl-accepting chemotaxis protein [K03406]
- Hbl1158_10670: methyl-accepting chemotaxis protein [K03406]
- Hbl1158_11255: methyl-accepting chemotaxis protein [K03406]
- Hbl1158_13070: methyl-accepting chemotaxis protein [K03406]
- Hbl1158_01530: chemotaxis protein CheA [K03407; EC 2.7.13.3]
- Hbl1158_01540: chemotaxis protein CheW [K03408]
- Hbl1158_01320: response regulator [K03413]
- Hbl1158_04040: response regulator [K03413]
- Hbl1158_13475: response regulator [K03413]
- Hbl1158_01325: chemotaxis protein CheC [K03410]
- cheB (Hbl1158_01535): chemotaxis-specific protein-glutamate methyltransferase CheB [K03412; EC 3.1.1.61, 3.5.1.44]
- Hbl1158_01330: chemotaxis protein CheD [K03411; EC 3.5.1.44]
- Hbl1158_01525: protein-glutamate O-methyltransferase CheR [K00575; EC 2.1.1.80]
